Organism: Cryobacterium melibiosiphilum. Proteins placed by automatic annotation (unreviewed entries).

Sub-pathway: UDP-alpha-D-glucuronate from UDP-alpha-D-glucose
Step 1 of 1: UDP-glucose 6-dehydrogenase (EC 1.1.1.22). Genes: D6T64_10835 (A0A3A5ME10), D6T64_18355 (A0A3A5MFN7)
  UDP-alpha-D-glucose + 2 NAD(+) + H2O = UDP-alpha-D-glucuronate + 2 NADH + 3 H(+) [RHEA:23596]

Pathway: UDP-alpha-D-glucuronate biosynthesis (nucleotide-sugar biosynthesis) in Cryobacterium melibiosiphilum.
